A KEGG organism pathway
Organism: Amphiura filiformis (Eukaryotes > Animals > other Deuterostomes > Echinoderms)
Genes are placed on KEGG's reference pathway by orthology. The organism may not use every step.
Only part of this genome's gene assignments is listed here.

Interactions and regulation (reference wiring, genes placed by orthology):
140148383 [PORCN] activates 140160871 [WNT4] group (140160871 [WNT4], 140149187 [WNT5], 140168603 [WNT6], 140143661 [WNT8], 140143692 [WNT8], 140171356 [WNT8], 140168607 [WNT9], 140168645 [WNT10], 140159328 [WNT16], 140168606 [WNT1]).
140160871 [WNT4] group activates 140141325 [FZD4] group (140141325 [FZD4], 140167938 [FZD5_8], 140168011 [FZD1_7], 140156826 [FZD9_10]).
140141325 [FZD4] group acts indirectly on 140156872 [DVL].
140156872 [DVL] inhibits 140170376 [GSK3B].
140156872 [DVL] binds 140136138 [CSNK2A]/140138015 [CSNK2B].
140170376 [GSK3B] binds 140172423 [FRAT2].
140170376 [GSK3B] inhibits 140168383 [CTNNB1] by phosphorylation.
140172423 [FRAT2] binds 140156872 [DVL].
140157005 [NOTUM] inhibits 140160871 [WNT4] group.
140137585 [FRZB] inhibits 140160871 [WNT4] group and 140141325 [FZD4] group.
140164844 [AXIN1] binds 140151050 [CSNK1E], 140156872 [DVL], 140170376 [GSK3B] and 140168383 [CTNNB1].
140146187 [PKA] inhibits 140170376 [GSK3B].
140146187 [PKA] phosphorylates 140168383 [CTNNB1].
140141312 [MAP3K7] phosphorylates 140154318 [NLK].
140171454 [SIRT1] inhibits 140168383 [CTNNB1].
140148336 [RUVBL1] binds 140168383 [CTNNB1].
140136231 [APCDD1] inhibits 140160871 [WNT4] group.
140165609 [SIAH1] binds 140138057 [CACYBP] and 140168383 [CTNNB1].
140149084 [FBXW1_11] ubiquitinates 140168383 [CTNNB1].
140142875 [CUL1] binds 140160928 [RBX1].
140152667 [DAAM] binds 140156872 [DVL].
140156872 [DVL] acts indirectly on 140137672 [RAC1]/140155997 [RAC1].
140156872 [DVL] binds 140169670 [VANGL] and 140158811 [PRICKLE].
140158811 [PRICKLE] binds 140169670 [VANGL].
140137672 [RAC1]/140155997 [RAC1] activates 140171179 [JNK].
140155614 [TBL1] ubiquitinates 140168383 [CTNNB1].
140141325 [FZD4] group binds 140171645 [ROR1] and 140155010 [RYK].
140155038 [INVS] binds 140156872 [DVL].
140149187 [WNT5] activates 140141325 [FZD4] group.
140141325 [FZD4] group acts indirectly on 140152430 [PLCB].
140152430 [PLCB] is linked to 140158686 [CAMK2], 140171244 [PPP3C]/140145785 [PPP3R] and 140164774 [PRKCB] via Calcium cation.

Genes:
140148383: O-palmitoleoyl transferase [K00181; EC 2.3.1.250]
140160871: wingless-type MMTV integration site family, member 4 [K00408]
140149187: wingless-type MMTV integration site family, member 5 [K00444]
140168603: wingless-type MMTV integration site family, member 6 [K00445]
140143661: protein Wnt-8-like [K00714]
140143692: protein Wnt-8-like [K00714]
140171356: protein Wnt-8b-like [K00714]
140168607: wingless-type MMTV integration site family, member 9 [K01064]
140168645: wingless-type MMTV integration site family, member 10 [K01357]
140159328: wingless-type MMTV integration site family, member 16 [K01558]
140168383: catenin beta 1 [K02105]
140164844: axin 1 [K02157]
140172166: dickkopf 1/2/4 [K02165]
140156872: segment polarity protein dishevelled [K02353]
140141325: frizzled 4 [K02354]
140167938: frizzled 5/8 [K02375]
140168011: frizzled 1/7 [K02432]
140156826: frizzled 9/10 [K02842]
140170376: glycogen synthase kinase 3 beta [K03083; EC 2.7.11.26]
140172423: frequently rearranged in advanced T-cell lymphomas 2 [K03096]
140136138: casein kinase II subunit alpha isoform X1 [K03097; EC 2.7.11.1]
140138015: casein kinase II subunit beta isoform X1 [K03115]
140168606: wingless-type MMTV integration site family, member 1 [K03209]
140142875: cullin 1 [K03347]
140149084: F-box and WD-40 domain protein 1/11 [K03362]
140160928: E3 ubiquitin-protein ligase RBX1 [K03868; EC 2.3.2.32]
140146187: protein kinase A [K04345; EC 2.7.11.11]
140171244: serine/threonine-protein phosphatase 2B catalytic subunit [K04348; EC 3.1.3.16]
140138008: Myc proto-oncogene protein [K04377]
140137672: ras-related C3 botulinum toxin substrate 1-like [K04392]
140155997: ras-related protein Rac1-like [K04392]
140141312: mitogen-activated protein kinase kinase kinase 7 [K04427; EC 2.7.11.25]
140171179: mitogen-activated protein kinase 8/9/10 (c-Jun N-terminal kinase) [K04440; EC 2.7.11.24]
140141485: transcription factor AP-1 [K04448]
140154318: nemo like kinase [K04468; EC 2.7.11.24]
140165910: transcription factor SOX17 (SOX group F) [K04495]
140148613: LOW QUALITY PROTEIN: C-terminal-binding protein 1-like [K04496; EC 1.1.1.428]
140171915: groucho [K04497]
140160976: E1A/CREB-binding protein [K04498; EC 2.3.1.48]
140148336: RuvB-like protein 1 [K04499; EC 5.6.2.4]
140142834: mothers against decapentaplegic homolog 4 [K04501]
140153308: peroxisome proliferator-activated receptor delta [K04504]
140165609: E3 ubiquitin-protein ligase SIAH1 [K04506; EC 2.3.2.27]
140138057: calcyclin binding protein [K04507]
140155614: transducin (beta)-like 1 [K04508]
140169670: vang-like [K04510]
140158811: prickle [K04511]
140152667: dishevelled associated activator of morphogenesis [K04512]
140158686: calcium/calmodulin-dependent protein kinase (CaM kinase) II [K04515; EC 2.7.11.17]
140147843: cadherin EGF LAG seven-pass G-type receptor 1 [K04600]
140171645: receptor tyrosine kinase-like orphan receptor 1 [K05122; EC 2.7.10.1]
140155010: RYK receptor-like tyrosine kinase [K05128; EC 2.7.10.1]
140152430: phosphatidylinositol phospholipase C, beta [K05858; EC 3.1.4.11]
140145785: serine/threonine-protein phosphatase 2B regulatory subunit [K06268]
140151050: casein kinase 1, epsilon [K08960; EC 2.7.11.1]
140166114: G1/S-specific cyclin-D2 [K10151]
140171454: NAD-dependent protein deacetylase sirtuin 1 [K11411; EC 2.3.1.286]
140166832: Rho-associated protein kinase 2 [K17388; EC 2.7.11.39]
140155038: inversin [K19626]
140164774: classical protein kinase C beta type [K19662; EC 2.7.11.13]
140157005: palmitoleoyl-protein carboxylesterase notum1'-like isoform X1 [K19882; EC 3.1.1.98]
140166055: R-spondin 3 [K23098]
140164622: protein chibby 1 [K23402]
140165667: catenin delta-2 [K23491]
140154175: mothers against decapentaplegic homolog 3 [K23605]
140137585: secreted frizzled-related protein 3 [K25481]
140136231: protein APCDD1 [K25812]
140141894: colorectal mutant cancer protein [K26734]

This pathway is Wnt signaling pathway - Amphiura filiformis.
KEGG pathway afil04310
Class: Environmental Information Processing > Signal transduction

Wnt proteins are secreted morphogens that are required for basic developmental processes, such as cell-fate specification, progenitor-cell proliferation and the control of asymmetric cell division, in many different species and organs. There are at least three different Wnt pathways: the canonical pathway, the planar cell polarity (PCP) pathway and the Wnt/Ca2+ pathway. In the canonical Wnt pathway, the major effect of Wnt ligand binding to its receptor is the stabilization of cytoplasmic beta-catenin through inhibition of the bea-catenin degradation complex. Beta-catenin is then free to enter the nucleus and activate Wnt-regulated genes through its interaction with TCF (T-cell factor) family transcription factors and concomitant recruitment of coactivators. Planar cell polarity (PCP) signaling leads to the activation of the small GTPases RHOA (RAS homologue gene-family member A) and RAC1, which activate the stress kinase JNK (Jun N-terminal kinase) and ROCK (RHO-associated coiled-coil-containing protein kinase 1) and leads to remodelling of the cytoskeleton and changes in cell adhesion and motility. WNT-Ca2+ signalling is mediated through G proteins and phospholipases and leads to transient increases in cytoplasmic free calcium that subsequently activate the kinase PKC (protein kinase C) and CAMKII (calcium calmodulin mediated kinase II) and the phosphatase calcineurin.
